One subsystem of EMBL GEMs Castellaniella defragrans 65Phen, a genome-scale metabolic model of Castellaniella defragrans 65Phen: 6 reactions and 4 genes.
The model file names no subsystems; reactions are grouped by the subsystem or pathway that their identifiers have in BiGG, VMH, KEGG or MetaCyc, so a group may be only a fragment of its pathway.

reaction | equation | compartment | EC | gene rule | PMID
Acyl Carrier Protein Synthase | CoA + H2O → 2 H+ + Pantetheine 4'-phosphate + Adenosine 3',5'-bisphosphate | cytosol | 3.6.1.- | WP_084330556.1 | -
Hydroxymethylpyrimidine kinase (CTP) | 4-Amino-5-hydroxymethyl-2-methylpyrimidine + CTP → 4-Amino-2-methyl-5-phosphomethylpyrimidine + CDP + H+ | cytosol | - | WP_043687970.1 | -
Hydroxymethylpyrimidine kinase (UTP) | 4-Amino-5-hydroxymethyl-2-methylpyrimidine + UTP → 4-Amino-2-methyl-5-phosphomethylpyrimidine + H+ + UDP | cytosol | - | WP_043687970.1 | -
Hydroxymethylpyrimidine kinase (GTP) | 4-Amino-5-hydroxymethyl-2-methylpyrimidine + GTP → 4-Amino-2-methyl-5-phosphomethylpyrimidine + GDP + H+ | cytosol | - | WP_043687970.1 | -
2C-methyl-D-erythritol 2,4 cyclodiphosphate dehydratase | 2-C-methyl-D-erythritol 2,4-cyclodiphosphate + H+ + Ferredoxin (reduced form 4:2) → 1-hydroxy-2-methyl-2-(E)-butenyl 4-diphosphate + H2O + Ferredoxin (oxidized form 4:2) | cytosol | - | WP_052355699.1 | -
Phosphopantothenate-cysteine ligase | D-4'-Phosphopantothenate + CTP + L-Cysteine → N-((R)-4-Phosphopantothenoyl)-L-cysteine + CDP + H+ + Phosphate | cytosol | 6.3.2.5 | WP_043682977.1 | -

Genes: WP_084330556.1, WP_043687970.1, WP_052355699.1, WP_043682977.1

Subsystem: Vitamins and Cofactor Biosynthesis